Pathway: Prion disease - Desmodus rotundus (common vampire bat)
KEGG pathway dro05020
Organism: Desmodus rotundus (common vampire bat) (Eukaryotes > Animals > Mammals > Chiroptera)
Derived from the reference map by orthology, which does not show that the pathway is active here.
Class: Human Diseases > Neurodegenerative disease

## Interactions and regulation (reference wiring, genes placed by orthology)
Key: -> activation, -| inhibition, => induced expression, =| repressed expression, --- binding, -+- dissociation, ..> indirect effect, -/- lost interaction, ... state change.
PRNP ... PRNP
PRNP --- NCAM2/NCAM1; LAMC1
PRNP -> STIP1; FYN
PRNP -> SOD1 (indirect effect)
PRNP -| BAX (indirect effect)
STIP1 -> 3',5'-Cyclic AMP
3',5'-Cyclic AMP -> PRKACA/PRKACB
PRNP --- HSPA5
Calcium cation -> PPP3CC group (PPP3CC, PPP3CB, PPP3CA, PPP3R1, PPP3R2)
PPP3CC group -> BAD (dephosphorylation)
PRNP -| HSPA5
PRNP -> RYR1/RYR2/RYR3; ITPR1/ITPR2/ITPR3 (indirect effect)
HSPA5 -| EIF2AK3
EIF2AK3 -> EIF2S1
EIF2S1 -> ATF4
ATF4 => DDIT3
112314270 [CASP12] -> CASP3
PRNP -| CACNA1B group (CACNA1B, CACNA1C, CACNA1D, CACNA1F, CACNA1S)
PRNP -| the complex of PSMA6 group (PSMA6, PSMA2, PSMA4, PSMA7, PSMA8, PSMA5, PSMA1, PSMA3, PSMB6, PSMB7, PSMB3, PSMB2, PSMB5, PSMB1, PSMB4) + PSMC2 group (PSMC2, PSMC1, PSMC4, PSMC6, PSMC3, PSMC5, PSMD2, PSMD1, PSMD3, PSMD9, PSMD12, PSMD11, PSMD6, PSMD7, PSMD13, PSMD4, PSMD14, PSMD8, ADRM1, SEM1, 112321353 [PSMD13])
APAF1 -> CASP9
CASP9 -> CASP3
CYCS/112320658 [CYC]/112322221 [CYC] -> CASP9
PRNP ... PRNP
PRNP ... PRNP
PRNP -> NOTCH1 (indirect effect)
PRNP -> CAV1/CAV2/CAV3
CAV1/CAV2/CAV3 -> FYN
FYN -> PIK3CD group (PIK3CD, PIK3CA, PIK3CB, PIK3R2, PIK3R3, PIK3R1)
PIK3CD group -> PRKCD
PRKCD -> the complex of CYBB + CYBA + NCF1 + NCF2 + RAC1/RAC2 + NCF4
the complex of CYBB + CYBA + NCF1 + NCF2 + RAC1/RAC2 + NCF4 -> MAPK1/MAPK3
the complex of CYBB + CYBA + NCF1 + NCF2 + RAC1/RAC2 + NCF4 -> Hydrogen peroxide/Superoxide
MAPK1/MAPK3 -> CREB1 group (CREB1, ATF2, ATF4, CREB3L2, CREB3L1, CREB3, CREB3L3, CREB3L4, CREB5, ATF6B)
CREB1 group => EGR1
EGR1 => CCL5
PRNP -> GSK3B; CSNK2A2/CSNK2A1/CSNK2B
CSNK2A2/CSNK2A1/CSNK2B -| KIF5C group (KIF5C, KIF5B, KIF5A, KLC4, KLC1, KLC3, KLC2) (phosphorylation)
GSK3B -| KIF5C group (phosphorylation)

## Genes
SDHA (112321014): succinate dehydrogenase [ubiquinone] flavoprotein subunit, mitochondrial [K00234; EC 1.3.5.1]
SDHB (112299141): succinate dehydrogenase [ubiquinone] iron-sulfur subunit, mitochondrial [K00235; EC 1.3.5.1]
SDHC (112298888): succinate dehydrogenase cytochrome b560 subunit, mitochondrial [K00236]
SDHD (112314355): succinate dehydrogenase [ubiquinone] cytochrome b small subunit, mitochondrial [K00237]
112319551: succinate dehydrogenase [ubiquinone] cytochrome b small subunit, mitochondrial-like [K00237]
UQCRFS1 (112296783): cytochrome b-c1 complex subunit Rieske, mitochondrial [K00411; EC 7.1.1.8]
CYTB (17046636): cytochrome b [K00412]
CYC1 (112315682): cytochrome c1, heme protein, mitochondrial [K00413]
UQCRC1 (112309855): cytochrome b-c1 complex subunit 1, mitochondrial isoform X1 [K00414]
UQCRC2 (112304767): cytochrome b-c1 complex subunit 2, mitochondrial [K00415]
UQCRH (112314624): cytochrome b-c1 complex subunit 6, mitochondrial isoform X1 [K00416]
UQCRB (112315581): cytochrome b-c1 complex subunit 7 [K00417]
UQCRQ (112318142): cytochrome b-c1 complex subunit 8 [K00418]
UQCR10 (112310709): cytochrome b-c1 complex subunit 9 [K00419]
UQCR11 (112312414): cytochrome b-c1 complex subunit 10 [K00420]
PIK3CD (112299448): phosphatidylinositol 4,5-bisphosphate 3-kinase catalytic subunit delta isoform [K00922; EC 2.7.1.153]
PIK3CA (112307667): phosphatidylinositol 4,5-bisphosphate 3-kinase catalytic subunit alpha isoform [K00922; EC 2.7.1.153]
PIK3CB (112310002): phosphatidylinositol 4,5-bisphosphate 3-kinase catalytic subunit beta isoform isoform X1 [K00922; EC 2.7.1.153]
APAF1 (112321814): apoptotic protease-activating factor 1 [K02084]
ATP8 (17046642): ATP synthase F0 subunit 8 [K02125]
ATP6 (17046618): ATP synthase F0 subunit 6 [K02126]
ATP5PB (112313721): ATP synthase F(0) complex subunit B1, mitochondrial [K02127]
ATP5MC3 (112305812): ATP synthase F(0) complex subunit C3, mitochondrial [K02128]
112309410: ATP synthase F(0) complex subunit C2, mitochondrial [K02128]
ATP5MC1 (112316280): ATP synthase F(0) complex subunit C1, mitochondrial [K02128]
ATP5MC2 (112318265): ATP synthase F(0) complex subunit C2, mitochondrial [K02128]
ATP5PF (112306721): ATP synthase-coupling factor 6, mitochondrial [K02131]
ATP5F1A (112322763): LOW QUALITY PROTEIN: ATP synthase subunit alpha, mitochondrial [K02132]
ATP5F1B (112319107): ATP synthase subunit beta, mitochondrial [K02133; EC 7.1.2.2]
ATP5F1D (112312379): ATP synthase subunit delta, mitochondrial [K02134]
112300834: ATP synthase subunit epsilon, mitochondrial-like [K02135]
112300842: ATP synthase subunit epsilon, mitochondrial-like [K02135]
ATP5F1E (112303928): ATP synthase subunit epsilon, mitochondrial [K02135]
ATP5F1C (112322744): ATP synthase subunit gamma, mitochondrial [K02136]
ATP5PO (112305628): ATP synthase subunit O, mitochondrial [K02137]
ATP5PD (112298792): ATP synthase subunit d, mitochondrial [K02138]
BAD (112317275): bcl2-associated agonist of cell death [K02158]
BAX (112310132): apoptosis regulator BAX [K02159]
CASP3 (112306749): caspase-3 isoform X1 [K02187; EC 3.4.22.56]
COX1 (17046649): cytochrome c oxidase subunit I [K02256; EC 7.1.1.9]
COX2 (17046633): cytochrome c oxidase subunit II [K02261]
COX3 (17046617): cytochrome c oxidase subunit III [K02262]
COX4I1 (112300797): cytochrome c oxidase subunit 4 isoform 1, mitochondrial [K02263]
COX4I2 (112304202): cytochrome c oxidase subunit 4 isoform 2, mitochondrial [K02263]
COX5A (112301898): cytochrome c oxidase subunit 5A, mitochondrial [K02264]
COX5B (112315210): cytochrome c oxidase subunit 5B, mitochondrial [K02265]
COX6A2 (112304878): cytochrome c oxidase subunit 6A2, mitochondrial [K02266]
COX6A1 (112310631): cytochrome c oxidase subunit 6A1, mitochondrial [K02266]
112303723: cytochrome c oxidase subunit 6B1-like [K02267]
COX6B2 (112313525): cytochrome c oxidase subunit 6B2 [K02267]
112318743: cytochrome c oxidase subunit 6B1-like [K02267]
COX6B1 (112320116): cytochrome c oxidase subunit 6B1 [K02267]
112320945: cytochrome c oxidase subunit 6B1-like [K02267]
112304781: cytochrome c oxidase subunit 6C-like [K02268]
COX6C (112315524): cytochrome c oxidase subunit 6C [K02268]
COX7A2L (112297964): cytochrome c oxidase subunit 7A-related protein, mitochondrial [K02270]
COX7A2 (112319300): cytochrome c oxidase subunit 7A2, mitochondrial [K02270]
112320156: cytochrome c oxidase subunit 7A1, mitochondrial isoform X1 [K02270]
COX7B2 (112316645): cytochrome c oxidase subunit 7B2, mitochondrial [K02271]
COX7B (112317931): cytochrome c oxidase subunit 7B, mitochondrial [K02271]
COX7C (112307507): LOW QUALITY PROTEIN: cytochrome c oxidase subunit 7C, mitochondrial [K02272]
COX8A (112317280): cytochrome c oxidase subunit 8A, mitochondrial [K02273]
NOTCH1 (112306567): neurogenic locus notch homolog protein 1 [K02599]
PIK3R2 (112305224): phosphatidylinositol 3-kinase regulatory subunit beta [K02649]
PIK3R3 (112314466): phosphoinositide-3-kinase regulatory subunit alpha/beta/delta [K02649]
PIK3R1 (112321016): phosphatidylinositol 3-kinase regulatory subunit alpha isoform X1 [K02649]
PSMA1 (112303431): proteasome subunit alpha type-1 [K02725; EC 3.4.25.1]
PSMA2 (112302715): proteasome subunit alpha type-2 [K02726; EC 3.4.25.1]
PSMA3 (112311343): proteasome subunit alpha type-3 isoform X1 [K02727; EC 3.4.25.1]
PSMA4 (112306047): proteasome subunit alpha type-4 [K02728; EC 3.4.25.1]
PSMA5 (112314015): proteasome subunit alpha type-5 [K02729; EC 3.4.25.1]
PSMA6 (112296520): LOW QUALITY PROTEIN: proteasome subunit alpha type-6 [K02730; EC 3.4.25.1]
PSMA7 (112303886): proteasome subunit alpha type-7 [K02731; EC 3.4.25.1]
PSMA8 (112322942): proteasome subunit alpha type-7-like [K02731; EC 3.4.25.1]
PSMB1 (112297308): proteasome subunit beta type-1 [K02732; EC 3.4.25.1]
PSMB2 (112299348): proteasome subunit beta type-2 [K02734; EC 3.4.25.1]
PSMB3 (112316536): proteasome subunit beta type-3 [K02735; EC 3.4.25.1]
PSMB4 (112314197): proteasome subunit beta type-4 [K02736; EC 3.4.25.1]
PSMB5 (112301454): proteasome subunit beta type-5 [K02737; EC 3.4.25.1]
PSMB6 (112308535): proteasome subunit beta type-6 [K02738; EC 3.4.25.1]
PSMB7 (112306265): proteasome subunit beta type-7 [K02739; EC 3.4.25.1]
PSMD2 (112307999): 26S proteasome non-ATPase regulatory subunit 2 [K03028]
PSMD4 (112314086): 26S proteasome non-ATPase regulatory subunit 4 isoform X1 [K03029]
PSMD14 (112322238): 26S proteasome non-ATPase regulatory subunit 14 [K03030]
PSMD8 (112320217): 26S proteasome non-ATPase regulatory subunit 8 [K03031]
PSMD1 (112307664): 26S proteasome non-ATPase regulatory subunit 1 [K03032]
PSMD3 (112316357): 26S proteasome non-ATPase regulatory subunit 3 [K03033]
PSMD12 (112316281): 26S proteasome non-ATPase regulatory subunit 12 [K03035]
PSMD11 (112308494): 26S proteasome non-ATPase regulatory subunit 11 [K03036]
PSMD6 (112301262): 26S proteasome non-ATPase regulatory subunit 6 [K03037]
PSMD7 (112300781): 26S proteasome non-ATPase regulatory subunit 7 [K03038]
PSMD13 (112317219): 26S proteasome non-ATPase regulatory subunit 13 [K03039]
112321353: LOW QUALITY PROTEIN: 26S proteasome non-ATPase regulatory subunit 13-like [K03039]
PSMC2 (112303293): LOW QUALITY PROTEIN: 26S proteasome regulatory subunit 7 [K03061]
PSMC1 (112311308): 26S proteasome regulatory subunit 4 [K03062]
PSMC4 (112320204): 26S proteasome regulatory subunit 6B [K03063]
PSMC6 (112311346): 26S proteasome regulatory subunit 10B [K03064]
PSMC3 (112303423): 26S proteasome regulatory subunit 6A isoform X1 [K03065]
PSMC5 (112316274): 26S proteasome regulatory subunit 8 isoform X1 [K03066]
GSK3B (112320540): glycogen synthase kinase-3 beta isoform X1 [K03083; EC 2.7.11.26]
CSNK2A2 (112296650): casein kinase II subunit alpha' [K03097; EC 2.7.11.1]
CSNK2A1 (112303577): casein kinase II subunit alpha [K03097; EC 2.7.11.1]
CSNK2B (112302356): casein kinase II subunit beta [K03115]
TNF (112302067): tumor necrosis factor isoform X1 [K03156]
EIF2S1 (112311304): eukaryotic translation initiation factor 2 subunit 1 [K03237]
HSPA8 (112301823): LOW QUALITY PROTEIN: heat shock cognate 71 kDa protein [K03283]
112302142: heat shock 70 kDa protein 1 [K03283]
112302152: heat shock 70 kDa protein 1-like [K03283]
HSPA2 (112311414): heat shock-related 70 kDa protein 2 [K03283]
ND1 (17046640): NADH dehydrogenase subunit 1 [K03878; EC 7.1.1.2]
ND2 (17046643): NADH dehydrogenase subunit 2 [K03879; EC 7.1.1.2]
ND3 (17046637): NADH dehydrogenase subunit 3 [K03880; EC 7.1.1.2]
ND4 (17046627): NADH dehydrogenase subunit 4 [K03881; EC 7.1.1.2]
ND4L (17046631): NADH dehydrogenase subunit 4L [K03882; EC 7.1.1.2]
ND5 (17046641): NADH dehydrogenase subunit 5 [K03883; EC 7.1.1.2]
ND6 (17046628): NADH dehydrogenase subunit 6 [K03884; EC 7.1.1.2]
NDUFS1 (112307774): NADH-ubiquinone oxidoreductase 75 kDa subunit, mitochondrial [K03934; EC 7.1.1.2]
NDUFS2 (112298899): NADH dehydrogenase [ubiquinone] iron-sulfur protein 2, mitochondrial [K03935; EC 7.1.1.2]
NDUFS3 (112303379): NADH dehydrogenase [ubiquinone] iron-sulfur protein 3, mitochondrial [K03936; EC 7.1.1.2]
NDUFS4 (112315253): NADH dehydrogenase [ubiquinone] iron-sulfur protein 4, mitochondrial [K03937]
NDUFS5 (112299378): NADH dehydrogenase [ubiquinone] iron-sulfur protein 5 [K03938]
NDUFS6 (112321034): NADH dehydrogenase [ubiquinone] iron-sulfur protein 6, mitochondrial [K03939]
NDUFS7 (112312661): NADH dehydrogenase [ubiquinone] iron-sulfur protein 7, mitochondrial [K03940; EC 7.1.1.2]
NDUFS8 (112317128): NADH dehydrogenase [ubiquinone] iron-sulfur protein 8, mitochondrial [K03941; EC 7.1.1.2]
NDUFV1 (112317410): NADH dehydrogenase [ubiquinone] flavoprotein 1, mitochondrial [K03942; EC 7.1.1.2]
NDUFV2 (112322679): NADH dehydrogenase [ubiquinone] flavoprotein 2, mitochondrial [K03943; EC 7.1.1.2]
NDUFV3 (112306093): NADH dehydrogenase [ubiquinone] flavoprotein 3, mitochondrial isoform X1 [K03944]
112303408: NADH dehydrogenase [ubiquinone] 1 alpha subcomplex subunit 1-like [K03945]
NDUFA1 (112310507): NADH dehydrogenase [ubiquinone] 1 alpha subcomplex subunit 1 [K03945]
NDUFA2 (112318106): NADH dehydrogenase [ubiquinone] 1 alpha subcomplex subunit 2 [K03946]
112305021: NADH dehydrogenase [ubiquinone] 1 alpha subcomplex subunit 3-like [K03947]
NDUFA3 (112321282): NADH dehydrogenase [ubiquinone] 1 alpha subcomplex subunit 3 [K03947]
COXFA4L2 (112319170): NADH dehydrogenase [ubiquinone] 1 alpha subcomplex subunit 4-like 2 [K03948]
COXFA4 (112319834): cytochrome c oxidase subunit NDUFA4 [K03948]
NDUFA5 (112299939): LOW QUALITY PROTEIN: NADH dehydrogenase [ubiquinone] 1 alpha subcomplex subunit 5 [K03949]
NDUFA6 (112321783): NADH dehydrogenase [ubiquinone] 1 alpha subcomplex subunit 6 [K03950]
NDUFA7 (112305159): NADH dehydrogenase [ubiquinone] 1 alpha subcomplex subunit 7 [K03951]
NDUFA8 (112306425): NADH dehydrogenase [ubiquinone] 1 alpha subcomplex subunit 8 [K03952]
NDUFA9 (112313094): NADH dehydrogenase [ubiquinone] 1 alpha subcomplex subunit 9, mitochondrial [K03953]
NDUFA10 (112307837): NADH dehydrogenase [ubiquinone] 1 alpha subcomplex subunit 10, mitochondrial [K03954]
NDUFAB1 (112304755): acyl carrier protein, mitochondrial [K03955]
NDUFA11 (112312492): NADH dehydrogenase [ubiquinone] 1 alpha subcomplex subunit 11 [K03956]
NDUFB1 (112311794): NADH dehydrogenase [ubiquinone] 1 beta subcomplex subunit 1 [K03957]
NDUFB2 (112299902): NADH dehydrogenase [ubiquinone] 1 beta subcomplex subunit 2, mitochondrial [K03958]
NDUFB3 (112307804): NADH dehydrogenase [ubiquinone] 1 beta subcomplex subunit 3 [K03959]
NDUFB4 (112320640): NADH dehydrogenase [ubiquinone] 1 beta subcomplex subunit 4 [K03960]
NDUFB5 (112307720): NADH dehydrogenase [ubiquinone] 1 beta subcomplex subunit 5, mitochondrial [K03961]
NDUFB6 (112304586): NADH dehydrogenase [ubiquinone] 1 beta subcomplex subunit 6 [K03962]
NDUFB7 (112301387): NADH dehydrogenase [ubiquinone] 1 beta subcomplex subunit 7 [K03963]
NDUFB8 (112300388): NADH dehydrogenase [ubiquinone] 1 beta subcomplex subunit 8, mitochondrial isoform X1 [K03964]
NDUFB9 (112315325): NADH dehydrogenase [ubiquinone] 1 beta subcomplex subunit 9 [K03965]
NDUFB10 (112298294): NADH dehydrogenase [ubiquinone] 1 beta subcomplex subunit 10 [K03966]
NDUFC1 (112312496): NADH dehydrogenase [ubiquinone] 1 subunit C1, mitochondrial [K03967]
NDUFC2 (112316078): NADH dehydrogenase [ubiquinone] 1 subunit C2 [K03968]
C1QA (112299476): complement C1q subcomponent subunit A isoform X1 [K03986]
C1QB (112299478): complement C1q subcomponent subunit B [K03987]
C1QC (112299477): complement C1q subcomponent subunit C [K03988]
C5 (112306366): complement C5 isoform X1 [K03994]
C6 (112321121): complement component C6 [K03995]
C7 (112321051): complement component C7 [K03996]
C8A (112314663): complement component C8 alpha chain [K03997]
C8B (112314657): complement component C8 beta chain [K03998]
C8G (112306588): complement component C8 gamma chain [K03999]
C9 (112320977): complement component C9 [K04000]
PRKACA (112301523): cAMP-dependent protein kinase catalytic subunit alpha [K04345; EC 2.7.11.11]
PRKACB (112309395): cAMP-dependent protein kinase catalytic subunit beta [K04345; EC 2.7.11.11]
PPP3CC (112305248): serine/threonine-protein phosphatase 2B catalytic subunit gamma isoform isoform X1 [K04348; EC 3.1.3.16]
PPP3CB (112305449): serine/threonine-protein phosphatase 2B catalytic subunit beta isoform isoform X1 [K04348; EC 3.1.3.16]
PPP3CA (112317863): serine/threonine-protein phosphatase 2B catalytic subunit alpha isoform [K04348; EC 3.1.3.16]
MAPK1 (112301746): mitogen-activated protein kinase 1 [K04371; EC 2.7.11.24]
MAPK3 (112304801): mitogen-activated protein kinase 3 [K04371; EC 2.7.11.24]
ATF4 (112321682): cyclic AMP-dependent transcription factor ATF-4 [K04374]
IL1A (112303128): interleukin-1 alpha [K04383]
RAC1 (112319549): ras-related C3 botulinum toxin substrate 1 [K04392]
CASP9 (112299456): caspase-9 [K04399; EC 3.4.22.62]
MAPK9 (112296379): mitogen-activated protein kinase 9 isoform X1 [K04440; EC 2.7.11.24]
MAPK8 (112305558): mitogen-activated protein kinase 8 isoform X1 [K04440; EC 2.7.11.24]
MAPK10 (112317841): mitogen-activated protein kinase 10 isoform X1 [K04440; EC 2.7.11.24]
MAPK14 (112302047): mitogen-activated protein kinase 14 isoform X1 [K04441; EC 2.7.11.24]
MAPK13 (112302140): mitogen-activated protein kinase 13 [K04441; EC 2.7.11.24]
MAPK12 (112321896): mitogen-activated protein kinase 12 [K04441; EC 2.7.11.24]
MAPK11 (112322057): mitogen-activated protein kinase 11-like [K04441; EC 2.7.11.24]
ATF2 (112305718): cyclic AMP-dependent transcription factor ATF-2 isoform X1 [K04450]
DDIT3 (112319047): DNA damage-inducible transcript 3 protein [K04452]
IL1B (112302944): interleukin-1 beta [K04519]
SOD1 (112305484): superoxide dismutase [Cu-Zn] [K04565; EC 1.15.1.1]
112314270: caspase-12-like [K04741; EC 3.4.22.-]
CACNA1B (112306604): voltage-dependent N-type calcium channel subunit alpha-1B [K04849]
CACNA1C (112309331): voltage-dependent L-type calcium channel subunit alpha-1C isoform X1 [K04850]
CACNA1D (112301160): voltage-dependent L-type calcium channel subunit alpha-1D isoform X1 [K04851]
CACNA1F (112322357): voltage-dependent L-type calcium channel subunit alpha-1F [K04853]
CACNA1S (112318756): voltage-dependent L-type calcium channel subunit alpha-1S [K04857]
ITPR1 (112309625): inositol 1,4,5-trisphosphate receptor type 1 [K04958]
ITPR2 (112318382): LOW QUALITY PROTEIN: inositol 1,4,5-trisphosphate receptor type 2 [K04959]
ITPR3 (112302101): inositol 1,4,5-trisphosphate receptor type 3 [K04960]
RYR1 (112319987): LOW QUALITY PROTEIN: ryanodine receptor 1 [K04961]
RYR2 (112306096): ryanodine receptor 2 [K04962]
RYR3 (112311484): ryanodine receptor 3 isoform X1 [K04963]
GRIN1 (112306277): glutamate receptor ionotropic, NMDA 1 isoform X1 [K05208]
GRIN2A (112314932): glutamate receptor ionotropic, NMDA 2A isoform X1 [K05209]
GRIN2B (112318404): glutamate receptor ionotropic, NMDA 2B [K05210]
GRIN2C (112298903): LOW QUALITY PROTEIN: glutamate receptor ionotropic, NMDA 2C [K05211]
GRIN2D (112310074): glutamate receptor ionotropic, NMDA 2D [K05212]
GRIN3A (112304506): glutamate receptor ionotropic, NMDA 3A [K05213]
GRIN3B (112312285): LOW QUALITY PROTEIN: glutamate receptor ionotropic, NMDA 3B [K05214]
IL6 (112306851): interleukin-6 [K05405]
PRNP (112304028): major prion protein [K05634]
LAMC1 (112297926): laminin subunit gamma-1 [K05635]
FYN (112297021): tyrosine-protein kinase Fyn [K05703; EC 2.7.10.2]
VDAC1 (112318103): voltage-dependent anion-selective channel protein 1 [K05862]
112301943: ADP/ATP translocase 3-like [K05863]
SLC25A4 (112306713): ADP/ATP translocase 1 [K05863]
SLC25A5 (112310580): ADP/ATP translocase 2 [K05863]
SLC25A31 (112312642): ADP/ATP translocase 4 [K05863]
SLC25A6 (112313387): ADP/ATP translocase 3 [K05863]
CREB1 (112307981): cyclic AMP-responsive element-binding protein 1 isoform X1 [K05870]
PRKCD (112301220): protein kinase C delta type isoform X1 [K06068; EC 2.7.11.13]
PPP3R1 (112297858): calcineurin subunit B type 1 [K06268]
PPP3R2 (112304508): calcineurin subunit B type 2 [K06268]
CAV1 (112300423): caveolin 1 [K06278]
NCAM2 (112306731): neural cell adhesion molecule 2 isoform X1 [K06491]
NCAM1 (112314344): neural cell adhesion molecule 1 isoform X1 [K06491]
ADRM1 (112303932): proteasomal ubiquitin receptor ADRM1 [K06691]
PSMD9 (112310800): 26S proteasome non-ATPase regulatory subunit 9 [K06693]
112301743: tubulin alpha-3 chain-like [K07374]
112301806: tubulin alpha-3 chain [K07374]
TUBA4A (112307747): tubulin alpha-4A chain [K07374]
112307926: tubulin alpha-1D chain-like [K07374]
TUBA8 (112311601): tubulin alpha-8 chain [K07374]
112318375: tubulin alpha-1C chain [K07374]
112318638: tubulin alpha-1A chain [K07374]
TUBA1B (112318639): tubulin alpha-1B chain [K07374]
TUBAL3 (112321272): tubulin alpha chain-like 3 [K07374]
TUBB3 (112296747): LOW QUALITY PROTEIN: tubulin beta-3 chain [K07375]
TUBB2B (112297548): tubulin beta-2B chain [K07375]
TUBB2A (112297549): tubulin beta-2A chain [K07375]
TUBB (112302104): tubulin beta chain [K07375]
TUBB1 (112303881): tubulin beta-1 chain [K07375]
TUBB4B (112306332): tubulin beta-4B chain [K07375]
TUBB4A (112312455): tubulin beta-4A chain [K07375]
TUBB6 (112322846): tubulin beta-6 chain [K07375]
RAC2 (112321719): ras-related C3 botulinum toxin substrate 2 [K07860]
CYBA (112300849): cytochrome b-245 light chain [K08009]
NCF2 (112296739): neutrophil cytosol factor 2 isoform X1 [K08010]
NCF1 (112314894): neutrophil cytosol factor 1 [K08011]
NCF4 (112321854): neutrophil cytosol factor 4 [K08012]
CYCS (112306993): cytochrome c [K08738]
112320658: cytochrome c [K08738]
112322221: cytochrome c [K08738]
EIF2AK3 (112297566): eukaryotic translation initiation factor 2-alpha kinase 3 isoform X1 [K08860; EC 2.7.11.1]
CREB5 (112306927): cyclic AMP-responsive element-binding protein 5 isoform X1 [K09047]
CREB3L2 (112299769): cyclic AMP-responsive element-binding protein 3-like protein 2 isoform X1 [K09048]
CREB3L1 (112303463): cyclic AMP-responsive element-binding protein 3-like protein 1 isoform X1 [K09048]
CREB3 (112304550): cyclic AMP-responsive element-binding protein 3 isoform X1 [K09048]
CREB3L3 (112312688): cyclic AMP-responsive element-binding protein 3-like protein 3 isoform X1 [K09048]
CREB3L4 (112316383): cyclic AMP-responsive element-binding protein 3-like protein 4 isoform X1 [K09048]
ATF6B (112302085): cyclic AMP-dependent transcription factor ATF-6 beta isoform X1 [K09049]
EGR1 (112318120): early growth response protein 1 [K09203]
HSPA5 (112306383): endoplasmic reticulum chaperone BiP [K09490; EC 5.6.1.10]
STIP1 (112317269): stress-induced-phosphoprotein 1 [K09553]
PPIF (112305493): peptidyl-prolyl cis-trans isomerase F, mitochondrial [K09565; EC 5.2.1.8]
KIF5C (112313129): kinesin heavy chain [K10396; EC 5.6.1.3]
KIF5B (112317665): kinesin-1 heavy chain [K10396; EC 5.6.1.3]
KIF5A (112319077): kinesin heavy chain isoform X1 [K10396; EC 5.6.1.3]
KLC4 (112302291): kinesin light chain 4 isoform X1 [K10407]
KLC1 (112311242): kinesin light chain 1 [K10407]
KLC3 (112312892): kinesin light chain 3 [K10407]
KLC2 (112317086): kinesin light chain 2 [K10407]
SEM1 (112305530): LOW QUALITY PROTEIN: 26S proteasome complex subunit SEM1 [K10881]
NDUFB11 (112322448): NADH dehydrogenase [ubiquinone] 1 beta subcomplex subunit 11, mitochondrial [K11351]
NDUFA12 (112321926): NADH dehydrogenase [ubiquinone] 1 alpha subcomplex subunit 12 [K11352]
NDUFA13 (112305228): NADH dehydrogenase [ubiquinone] 1 alpha subcomplex subunit 13 [K11353]
CCL5 (112298838): C-C motif chemokine 5 [K12499]
CAV2 (112300182): caveolin 2 [K12958]
CAV3 (112301291): caveolin 3 [K12959]
112303041: voltage-dependent anion channel protein 2 [K15040]
VDAC2 (112305359): LOW QUALITY PROTEIN: voltage-dependent anion-selective channel protein 2 [K15040]
VDAC3 (112321447): voltage-dependent anion-selective channel protein 3 [K15041]
MCU (112305450): calcium uniporter protein, mitochondrial [K20858]
CYBB (112307613): cytochrome b-245 heavy chain [K21421; EC 1.-.-.-]
